Pathway: Benzoate degradation - Pseudomonas inefficax
KEGG pathway pix00362
Organism: Pseudomonas inefficax (Prokaryotes > Bacteria > other Gammaproteobacteria > Pseudomonas)
The steps and any description are KEGG's general ones. This genome's genes are matched to them by orthology.
Class: Metabolism > Xenobiotics biodegradation and metabolism

Catechol ortho-cleavage, catechol => 3-oxoadipate (module M00568, complete in this genome):
(1) Catechol => cis,cis-Muconate. Catechol + Oxygen <=> cis,cis-Muconate (R00817, EC 1.13.11.1). Catalysed by catechol 1,2-dioxygenase: catA (RIN61_25055).
(2) cis,cis-Muconate <=> (S)-5-Oxo-2,5-dihydrofuran-2-acetate (R06989, EC 5.5.1.1). Catalysed by muconate cycloisomerase: RIN61_01115.
(3) (S)-5-Oxo-2,5-dihydrofuran-2-acetate <=> 2-Oxo-2,3-dihydrofuran-5-acetate (R06990, EC 5.3.3.4). Catalysed by muconolactone D-isomerase: catC (RIN61_01110).
(4) 2-Oxo-2,3-dihydrofuran-5-acetate => 3-Oxoadipate. 2-Oxo-2,3-dihydrofuran-5-acetate + H2O <=> 3-Oxoadipate (R02991, EC 3.1.1.24). Catalysed by 3-oxoadipate enol-lactonase: pcaD (RIN61_06440).

Further reactions:
Cyclohexane-1-carboxylate => trans-4-Hydroxycyclohexanecarboxylate. Cyclohexane-1-carboxylate + 2 Reduced ferredoxin + Oxygen + 2 H+ <=> trans-4-Hydroxycyclohexanecarboxylate + 2 Oxidized ferredoxin + H2O (R13327, EC 1.14.15.40). Catalysed by ferredoxin, 2Fe-2S: fdx (RIN61_16215).
2-Hydroxymuconate <=> gamma-Oxalocrotonate (R03966, EC 5.3.2.6). Catalysed by 4-oxalocrotonate tautomerase: RIN61_00865.
3-Oxoadipyl-CoA => Succinyl-CoA + Acetyl-CoA. Succinyl-CoA + Acetyl-CoA <=> CoA + 3-Oxoadipyl-CoA (R00829, EC 2.3.1.16, 2.3.1.174). Catalysed by acetyl-CoA acyltransferase: fadA (RIN61_19840); 3-oxoadipyl-CoA thiolase: pcaF (RIN61_25400), pcaF (RIN61_06455).
3,4-Dihydroxybenzoate => 3-Carboxy-cis,cis-muconate. 3,4-Dihydroxybenzoate + Oxygen <=> 3-Carboxy-cis,cis-muconate (R01631, EC 1.13.11.3). Catalysed by protocatechuate 3,4-dioxygenase, alpha subunit: pcaG (RIN61_07535); protocatechuate 3,4-dioxygenase, beta subunit: pcaH (RIN61_07540).
3-Carboxy-cis,cis-muconate => 2-Carboxy-2,5-dihydro-5-oxofuran-2-acetate. 2-Carboxy-2,5-dihydro-5-oxofuran-2-acetate <=> 3-Carboxy-cis,cis-muconate (R03307, EC 5.5.1.2). Catalysed by 3-carboxy-cis,cis-muconate cycloisomerase: RIN61_06445.
2-Carboxy-2,5-dihydro-5-oxofuran-2-acetate <=> 2-Oxo-2,3-dihydrofuran-5-acetate. 2-Carboxy-2,5-dihydro-5-oxofuran-2-acetate <=> 2-Oxo-2,3-dihydrofuran-5-acetate + CO2 (R03470, EC 4.1.1.44). Catalysed by 4-carboxymuconolactone decarboxylase: RIN61_16435, RIN61_00965, pcaC (RIN61_06435).
4-Hydroxybenzoate <=> 3,4-Dihydroxybenzoate. 4-Hydroxybenzoate + Oxygen + NADPH + H+ <=> 3,4-Dihydroxybenzoate + NADP+ + H2O (R01298, EC 1.14.13.2). Catalysed by p-hydroxybenzoate 3-monooxygenase: pobA (RIN61_00400).
4-Hydroxybenzoyl-CoA => 4-Hydroxybenzoate. 4-Hydroxybenzoyl-CoA + H2O <=> 4-Hydroxybenzoate + CoA (R01301, EC 3.1.2.23). Catalysed by 4-hydroxybenzoyl-CoA thioesterase: ybgC (RIN61_05030).
3-Hydroxypimeloyl-CoA => 3-Oxopimeloyl-CoA. 3-Hydroxypimeloyl-CoA + NAD+ <=> 3-Oxopimeloyl-CoA + NADH + H+ (R05305, EC 1.1.1.35). Catalysed by 3-hydroxyacyl-CoA dehydrogenase / enoyl-CoA hydratase / 3-hydroxybutyryl-CoA epimerase / enoyl-CoA isomerase: fadB (RIN61_19835).
3-Oxopimeloyl-CoA => Glutaryl-CoA. 3-Oxopimeloyl-CoA + CoA <=> Glutaryl-CoA + Acetyl-CoA (R05586, EC 2.3.1.16). Catalysed by acetyl-CoA acyltransferase: fadA.
Glutaryl-CoA => Crotonoyl-CoA. Glutaryl-CoA + Electron-transferring flavoprotein <=> Crotonoyl-CoA + Reduced electron-transferring flavoprotein + CO2 (R02488, EC 1.3.8.6). Catalysed by glutaryl-CoA dehydrogenase: RIN61_12385.
Crotonoyl-CoA => (S)-3-Hydroxybutanoyl-CoA. (S)-3-Hydroxybutanoyl-CoA <=> Crotonoyl-CoA + H2O (R03026, EC 4.2.1.17). Catalysed by enoyl-CoA hydratase: RIN61_20475, paaF (RIN61_25420); 3-hydroxyacyl-CoA dehydrogenase / enoyl-CoA hydratase / 3-hydroxybutyryl-CoA epimerase / enoyl-CoA isomerase: fadB.
(S)-3-Hydroxybutanoyl-CoA => Acetoacetyl-CoA. (S)-3-Hydroxybutanoyl-CoA + NADP+ <=> Acetoacetyl-CoA + NADPH + H+ (R01976, EC 1.1.1.157). Catalysed by 3-hydroxybutyryl-CoA dehydrogenase: paaH (RIN61_25410), RIN61_01335.
Acetoacetyl-CoA => Acetyl-CoA. 2 Acetyl-CoA <=> CoA + Acetoacetyl-CoA (R00238, EC 2.3.1.16, 2.3.1.9). Catalysed by acetyl-CoA C-acetyltransferase: RIN61_20465, RIN61_01330, RIN61_07435, RIN61_14825; acetyl-CoA acyltransferase: fadA.
2-Hydroxy-2-hydropyrone-4,6-dicarboxylate => 2-Pyrone-4,6-dicarboxylate. 2-Hydroxy-2-hydropyrone-4,6-dicarboxylate + NAD+ <=> 2-Pyrone-4,6-dicarboxylate + NADH + H+ (R04278, EC 1.1.1.312). Catalysed by 2-hydroxy-4-carboxymuconate semialdehyde hemiacetal dehydrogenase: RIN61_23945.
2-Hydroxy-2-hydropyrone-4,6-dicarboxylate => 2-Pyrone-4,6-dicarboxylate. 2-Hydroxy-2-hydropyrone-4,6-dicarboxylate + NADP+ <=> 2-Pyrone-4,6-dicarboxylate + NADPH + H+ (R04279, EC 1.1.1.312). Catalysed by 2-hydroxy-4-carboxymuconate semialdehyde hemiacetal dehydrogenase: RIN61_23945.
Benzoate => (1R,6S)-1,6-Dihydroxycyclohexa-2,4-diene-1-carboxylate. Benzoate + NADH + H+ + Oxygen <=> (1R,6S)-1,6-Dihydroxycyclohexa-2,4-diene-1-carboxylate + NAD+ (R05621, EC 1.14.12.10). Catalysed by benzoate/toluate 1,2-dioxygenase subunit alpha: benA (RIN61_25030); benzoate/toluate 1,2-dioxygenase subunit beta: benB (RIN61_25035); benzoate/toluate 1,2-dioxygenase reductase component: benC (RIN61_25040).
(1R,6S)-1,6-Dihydroxycyclohexa-2,4-diene-1-carboxylate => Catechol. (1R,6S)-1,6-Dihydroxycyclohexa-2,4-diene-1-carboxylate + NAD+ <=> Catechol + NADH + CO2 + H+ (R00813, EC 1.3.1.25). Catalysed by dihydroxycyclohexadiene carboxylate dehydrogenase: RIN61_25045.
Benzoate => (1R,6S)-1,6-Dihydroxycyclohexa-2,4-diene-1-carboxylate. Benzoate + NADPH + H+ + Oxygen <=> (1R,6S)-1,6-Dihydroxycyclohexa-2,4-diene-1-carboxylate + NADP+ (R05622, EC 1.14.12.10). Catalysed by benzoate/toluate 1,2-dioxygenase subunit alpha: benA; benzoate/toluate 1,2-dioxygenase subunit beta: benB; benzoate/toluate 1,2-dioxygenase reductase component: benC.

Compounds on the reference map, across all species:
Pyruvate; Acetyl-CoA; Oxaloacetate; Acetaldehyde; Catechol; Succinyl-CoA; Phenol; 4-Hydroxybenzoate; Benzoate; 2,3-Dihydroxybenzoate; 3,4-Dihydroxybenzoate; Acetoacetyl-CoA; Benzoyl-CoA; Glutaryl-CoA; Hydroquinone; 3-Hydroxybenzoate; 2-Hydroxy-2,4-pentadienoate; 2,5-Dihydroxybenzoate; 2-Hydroxymuconate semialdehyde; 3-Oxoadipate; Crotonoyl-CoA; Pimeloyl-CoA; (S)-3-Hydroxybutanoyl-CoA; 3-Carboxy-cis,cis-muconate; 2-Carboxy-2,5-dihydro-5-oxofuran-2-acetate; Benzene; Resorcinol; 2-Maleylacetate; 3-Oxoadipyl-CoA; Glutaconyl-1-CoA; cis,cis-Muconate; 2-Hydroxymuconate; 4-Methoxybenzoate; Benzene-1,2,4-triol; 4-Hydroxybenzoyl-CoA; gamma-Oxalocrotonate; 2-Oxo-2,3-dihydrofuran-5-acetate; 4-Hydroxy-2-oxopentanoate; 2-Pyrone-4,6-dicarboxylate; 3-Hydroxy-cis,cis-muconate; 4-Oxocyclohexanecarboxylate; cis-1,2-Dihydrobenzene-1,2-diol; 4-Carboxy-4-hydroxy-2-oxoadipate; (1E,3E)-4-Hydroxybuta-1,3-diene-1,2,4-tricarboxylate; trans-4-Hydroxycyclohexanecarboxylate; (1E)-4-Oxobut-1-ene-1,2,4-tricarboxylate; 3-Carboxy-2-hydroxymuconate semialdehyde; 4-Carboxy-2-hydroxymuconate semialdehyde; 3-Carboxy-2,5-dihydro-5-oxofuran-2-acetate; 2-Hydroxy-2-hydropyrone-4,6-dicarboxylate; Parapyruvate; 4-Methylene-2-oxoglutarate; (1R,6S)-1,6-Dihydroxycyclohexa-2,4-diene-1-carboxylate; Cyclohexa-1,5-diene-1-carbonyl-CoA; 2-Aminobenzenesulfonate; 3-Sulfocatechol; 3-Hydroxypimeloyl-CoA; 3-Oxopimeloyl-CoA; 6-Carboxyhex-2-enoyl-CoA; 6-Hydroxycyclohex-1-ene-1-carbonyl-CoA; Cyclohexa-2,5-diene-1-carbonyl-CoA; Cyclohexa-1,4-diene-1-carbonyl-CoA; Cyclohex-1-ene-1-carbonyl-CoA; 2-Hydroxycyclohexane-1-carbonyl-CoA; 2-Oxocyclohexane-1-carbonyl-CoA; 6-Oxocyclohex-1-ene-1-carbonyl-CoA; Cyclohexane-1-carboxylate; Cyclohexane-1-carbonyl-CoA; 5-Carboxy-2-pentenoyl-CoA; (S)-5-Oxo-2,5-dihydrofuran-2-acetate; 3,4-Didehydroadipyl-CoA; 3,4-Didehydroadipyl-CoA semialdehyde; 2,3-Epoxy-2,3-dihydrobenzoyl-CoA; 2,6-Dihydroxybenzoate; cis-4-Hydroxycyclohexane-1-carboxylate; 4-Oxocyclohex-2-ene-1-carboxylate; 4-Oxocyclohex-2,5-dienecarboxylate

Modules complete in this genome:
Benzoate degradation, benzoate => catechol / methylbenzoate => methylcatechol (M00551)
Catechol ortho-cleavage, catechol => 3-oxoadipate (M00568)

Related pathways:
Glycolysis / Gluconeogenesis; Citrate cycle (TCA cycle); Tyrosine metabolism; Phenylalanine metabolism; Chlorocyclohexane and chlorobenzene degradation; Aminobenzoate degradation; Folate biosynthesis
